A KEGG organism pathway
Organism: Francisella hispaniensis 3523 (Prokaryotes > Bacteria > other Gammaproteobacteria > Francisella)
Derived from the reference map by orthology, which does not show that the pathway is active here.

Reactions
* UDP-N-acetyl-alpha-D-glucosamine => UDP-N-acetyl-3-(1-carboxyvinyl)-D-glucosamine. Phosphoenolpyruvate + UDP-N-acetyl-alpha-D-glucosamine <=> UDP-N-acetyl-3-(1-carboxyvinyl)-D-glucosamine + Orthophosphate (R00660, EC 2.5.1.7). Catalysed by UDP-N-acetylglucosamine 1-carboxyvinyltransferase: FN3523_0411.
* UDP-N-acetyl-3-(1-carboxyvinyl)-D-glucosamine => UDP-N-acetylmuramate. UDP-N-acetylmuramate + NAD+ <=> UDP-N-acetyl-3-(1-carboxyvinyl)-D-glucosamine + NADH + H+ (R03191, EC 1.3.1.98). Catalysed by UDP-N-acetylmuramate dehydrogenase: FN3523_0412.
* UDP-N-acetylmuramate => UDP-N-acetylmuramoyl-L-alanine. ATP + UDP-N-acetylmuramate + L-Alanine <=> ADP + Orthophosphate + UDP-N-acetylmuramoyl-L-alanine (R03193, EC 6.3.2.8). Catalysed by UDP-N-acetylmuramate--alanine ligase: FN3523_0058.
* UDP-N-acetylmuramoyl-L-alanine => UDP-N-acetylmuramoyl-L-alanyl-D-glutamate. ATP + UDP-N-acetylmuramoyl-L-alanine + D-Glutamate <=> ADP + Orthophosphate + UDP-N-acetylmuramoyl-L-alanyl-D-glutamate (R02783, EC 6.3.2.9). Catalysed by UDP-N-acetylmuramoylalanine--D-glutamate ligase: FN3523_1264.
* UDP-N-acetylmuramoyl-L-alanyl-gamma-D-glutamyl-L-lysine + D-Alanyl-D-alanine => UDPMurNAc(oyl-L-Ala-D-gamma-Glu-L-Lys-D-Ala-D-Ala). ATP + UDP-N-acetylmuramoyl-L-alanyl-gamma-D-glutamyl-L-lysine + D-Alanyl-D-alanine <=> ADP + Orthophosphate + UDPMurNAc(oyl-L-Ala-D-gamma-Glu-L-Lys-D-Ala-D-Ala) (R04573, EC 6.3.2.10). Catalysed by UDP-N-acetylmuramoyl-tripeptide--D-alanyl-D-alanine ligase: FN3523_0482.
* UDPMurNAc(oyl-L-Ala-D-gamma-Glu-L-Lys-D-Ala-D-Ala) + di-trans,poly-cis-Undecaprenyl phosphate => MurAc(oyl-L-Ala-D-gamma-Glu-L-Lys-D-Ala-D-Ala)-diphospho-undecaprenol. UDPMurNAc(oyl-L-Ala-D-gamma-Glu-L-Lys-D-Ala-D-Ala) + di-trans,poly-cis-Undecaprenyl phosphate <=> UMP + MurAc(oyl-L-Ala-D-gamma-Glu-L-Lys-D-Ala-D-Ala)-diphospho-undecaprenol (R05629, EC 2.7.8.13). Catalysed by phospho-N-acetylmuramoyl-pentapeptide-transferase: FN3523_1265.
* MurAc(oyl-L-Ala-D-gamma-Glu-L-Lys-D-Ala-D-Ala)-diphospho-undecaprenol => Undecaprenyl-diphospho-N-acetylmuramoyl-(N-acetylglucosamine)-L-alanyl-gamma-D-glutamyl-L-lysyl-D-alanyl-D-alanine. MurAc(oyl-L-Ala-D-gamma-Glu-L-Lys-D-Ala-D-Ala)-diphospho-undecaprenol + UDP-N-acetyl-alpha-D-glucosamine <=> Undecaprenyl-diphospho-N-acetylmuramoyl-(N-acetylglucosamine)-L-alanyl-gamma-D-glutamyl-L-lysyl-D-alanyl-D-alanine + UDP (R05662, EC 2.4.1.227). Catalysed by UDP-N-acetylglucosamine--N-acetylmuramyl-(pentapeptide) pyrophosphoryl-undecaprenol N-acetylglucosamine transferase: FN3523_1239.
* UDP-N-acetylmuramoyl-L-alanyl-D-glutamate => UDP-N-acetylmuramoyl-L-alanyl-gamma-D-glutamyl-meso-2,6-diaminopimelate. ATP + UDP-N-acetylmuramoyl-L-alanyl-D-glutamate + meso-2,6-Diaminoheptanedioate <=> ADP + Orthophosphate + UDP-N-acetylmuramoyl-L-alanyl-gamma-D-glutamyl-meso-2,6-diaminopimelate (R02788, EC 6.3.2.13). Catalysed by UDP-N-acetylmuramoyl-L-alanyl-D-glutamate--2,6-diaminopimelate ligase: FN3523_0480.
* UDP-N-acetylmuramoyl-L-alanyl-gamma-D-glutamyl-meso-2,6-diaminopimelate + D-Alanyl-D-alanine => UDP-N-acetylmuramoyl-L-alanyl-D-glutamyl-6-carboxy-L-lysyl-D-alanyl-D-alanine. ATP + UDP-N-acetylmuramoyl-L-alanyl-gamma-D-glutamyl-meso-2,6-diaminopimelate + D-Alanyl-D-alanine <=> ADP + Orthophosphate + UDP-N-acetylmuramoyl-L-alanyl-D-glutamyl-6-carboxy-L-lysyl-D-alanyl-D-alanine (R04617, EC 6.3.2.10). Catalysed by UDP-N-acetylmuramoyl-tripeptide--D-alanyl-D-alanine ligase: FN3523_0482.
* UDP-N-acetylmuramoyl-L-alanyl-D-glutamyl-6-carboxy-L-lysyl-D-alanyl-D-alanine + di-trans,poly-cis-Undecaprenyl phosphate => Undecaprenyl-diphospho-N-acetylmuramoyl-L-alanyl-D-glutamyl-meso-2,6-diaminopimeloyl-D-alanyl-D-alanine. UDP-N-acetylmuramoyl-L-alanyl-D-glutamyl-6-carboxy-L-lysyl-D-alanyl-D-alanine + di-trans,poly-cis-Undecaprenyl phosphate <=> UMP + Undecaprenyl-diphospho-N-acetylmuramoyl-L-alanyl-D-glutamyl-meso-2,6-diaminopimeloyl-D-alanyl-D-alanine (R05630, EC 2.7.8.13). Catalysed by phospho-N-acetylmuramoyl-pentapeptide-transferase: FN3523_1265.
* Undecaprenyl-diphospho-N-acetylmuramoyl-L-alanyl-D-glutamyl-meso-2,6-diaminopimeloyl-D-alanyl-D-alanine => Undecaprenyl-diphospho-N-acetylmuramoyl-(N-acetylglucosamine)-L-alanyl-D-glutamyl-meso-2,6-diaminopimeloyl-D-alanyl-D-alanine. Undecaprenyl-diphospho-N-acetylmuramoyl-L-alanyl-D-glutamyl-meso-2,6-diaminopimeloyl-D-alanyl-D-alanine + UDP-N-acetyl-alpha-D-glucosamine <=> Undecaprenyl-diphospho-N-acetylmuramoyl-(N-acetylglucosamine)-L-alanyl-D-glutamyl-meso-2,6-diaminopimeloyl-D-alanyl-D-alanine + UDP (R05032, EC 2.4.1.227). Catalysed by UDP-N-acetylglucosamine--N-acetylmuramyl-(pentapeptide) pyrophosphoryl-undecaprenol N-acetylglucosamine transferase: FN3523_1239.
* UDP-N-acetyl-3-(1-carboxyvinyl)-D-glucosamine => UDP-N-acetylmuramate. UDP-N-acetylmuramate + NADP+ <=> UDP-N-acetyl-3-(1-carboxyvinyl)-D-glucosamine + NADPH + H+ (R03192, EC 1.3.1.98). Catalysed by UDP-N-acetylmuramate dehydrogenase: FN3523_0412.
* D-Alanine <=> D-Alanyl-D-alanine. ATP + 2 D-Alanine <=> ADP + Orthophosphate + D-Alanyl-D-alanine (R01150, EC 6.3.2.4). Catalysed by D-alanine-D-alanine ligase: FN3523_0146.
* trans,trans-Farnesyl diphosphate => di-trans,poly-cis-Undecaprenyl diphosphate. trans,trans-Farnesyl diphosphate + 8 Isopentenyl diphosphate <=> di-trans,poly-cis-Undecaprenyl diphosphate + 8 Diphosphate (R06447, EC 2.5.1.31). Catalysed by undecaprenyl diphosphate synthase: FN3523_0217.

Other genes on the map
* FN3523_1263: Cell division protein FtsW [K03588; EC 2.4.99.28]
* FN3523_0547: Cell division protein FtsI (Peptidoglycan synthetase) [K03587; EC 3.4.16.4]
* FN3523_0870: D-alanyl-D-alanine carboxypeptidase [K07258; EC 3.4.16.4]
* FN3523_0581: D-alanyl-D-alanine carboxypeptidase [K07259; EC 3.4.16.4, 3.4.21.-]
* FN3523_0860: D-alanyl-D-alanine carboxypeptidase [K07259; EC 3.4.16.4, 3.4.21.-]
* FN3523_1071: D-alanyl-D-alanine carboxypeptidase [K07260; EC 3.4.17.14]

The pathway described above: Peptidoglycan biosynthesis - Francisella hispaniensis 3523
KEGG pathway fcn00550
Class: Metabolism > Glycan biosynthesis and metabolism

Peptidoglycan is a macromolecule made of long aminosugar strands cross-linked by short peptides. It forms the cell wall in bacteria surrounding the cytoplasmic membrane. The glycan strands are typically comprised of repeating N-acetylglucosamine (GlcNAc) and N-acetylmuramic acid (MurNAc) disaccharides. Each MurNAc is linked to a peptide of three to five amino acid residues. Disaccharide subunits are first assembled on the cytoplasmic side of the bacterial membrane on a polyisoprenoid anchor (lipid I and II). Polymerization of disaccharide subunits by transglycosylases and cross-linking of glycan strands by transpeptidases occur on the other side of the membrane. Bacterial cell wall biosynthesis inhibitors form a major class of antibiotics.
